A KEGG organism pathway
Organism: Pteropus vampyrus (large flying fox) (Eukaryotes > Animals > Mammals > Chiroptera)
Derived from the reference map by orthology, which does not show that the pathway is active here.

Interactions and regulation (reference wiring, genes placed by orthology):
Key: -> activation, -| inhibition, => induced expression, =| repressed expression, --- binding, -+- dissociation, ..> indirect effect, -/- lost interaction, ... state change.
TNFSF10 -> TNFRSF10B
TNFRSF10B -> FADD
FADD -> CASP8; CASP10
CASP10 -> BID
CASP8 -> CASP6; CASP3; CASP7; BID
CASP6 -| LMNA/LMNB1/LMNB2; ACTG1/ACTB
CASP7 -| PARP1 group (PARP1, PARP2, PARP4, PARP3); ACTG1/ACTB
CASP3 -| SPTAN1; PARP1 group; DFFA; ACTG1/ACTB
FASLG -> FAS
FAS -> FADD; DAXX
DAXX -> MAP3K5
MAP3K5 -> MAPK8/MAPK10/MAPK9 (phosphorylation)
MAPK8/MAPK10/MAPK9 -| BCL2L1; BCL2 (phosphorylation)
MAPK8/MAPK10/MAPK9 -> BID
MAPK8/MAPK10/MAPK9 -> BAD; JUN; FOS (phosphorylation)
BAD -| BCL2
BCL2 -| BAX; 111728746 [BAK]/105301000 [BAK]
BCL2L1 -| BAX; 111728746 [BAK]/105301000 [BAK]
FOS => TP53; FAS; FASLG; BCL2L11
JUN => TP53; FAS; FASLG; BCL2L11
CFLAR -| CASP8; CASP10
the complex of TRAF2 + ERN1 -> MAP3K5
EIF2AK3 phosphorylates EIF2S1
EIF2S1 -> ATF4
ATF4 => DDIT3
DDIT3 -| BCL2L1; BCL2 (indirect effect)
Calcium cation -> CAPN1/CAPN2
CAPN1/CAPN2 -> 105297472 [CASP12]
105297472 [CASP12] -> CASP3; CASP7
105302752 [GZMB]/105302756 [GZMB] -| TUBA8 group (TUBA8, TUBA1B, 105297537 [TUBA], 105297584 [TUBA], 105291036 [TUBA], 105291037 [TUBA]); MCL1; LMNA/LMNB1/LMNB2; PARP1 group; DFFA
105302752 [GZMB]/105302756 [GZMB] -> CASP3; CASP7; CASP8; BID
TNF -> TNFRSF1A
TNFRSF1A -> the complex of FADD + TRADD; the complex of TRAF2 + RIPK1 + TRADD
the complex of FADD + TRADD -> CASP8; CASP10
TRAF2 -> DAB2IP; MAP3K14
DAB2IP -> MAP3K5
MAP3K14 -> CHUK/IKBKB/IKBKG (phosphorylation)
CHUK/IKBKB/IKBKG phosphorylates NFKBIA
NFKBIA -+- NFKB1/RELA
NFKB1/RELA => PTPN13; CFLAR; BIRC3 group (BIRC3, BIRC2, XIAP, BIRC5); GADD45G/GADD45B/GADD45A; TRAF1/TRAF2; BCL2L1
the complex of CASP2 + PIDD1 -> BID
CTSB group (CTSB, CTSC, CTSD, CTSF, CTSH, CTSK, CTSO, CTSS, CTSW, CTSZ, 105311653 [CTSD], 105311654 [CTSD], 105306474 [CTSL], 105306921 [CTSL], 105308899 [CTSL]) -| BCL2L1; BCL2; BIRC3 group
CTSB group -> BID
BIRC3 group -| CASP9; CASP3; CASP7
CASP9 -| PARP1 group
CASP9 -> CASP6; CASP3; CASP7
MCL1 -| BCL2L11
BCL2L11 -| BCL2L1; BCL2
BCL2L11 -> BAX
DIABLO -| BIRC3 group
SEPTIN4 -| BIRC3 group
HTRA2 -| BIRC3 group
ATM -> TP53 (phosphorylation)
TP53 => 111728746 [BAK]/105301000 [BAK]; BAX; PIDD1; BID; APAF1; FAS; TNFRSF10B; BBC3; PMAIP1
PMAIP1 -| BCL2; BCL2L1
BBC3 -| BCL2; BCL2L1
105293163 [CYC] -> CASP9
105293163 [CYC] --- APAF1
APAF1 -> CASP9
NGF -> NTRK1
NTRK1 -> PIK3CD group (PIK3CD, PIK3CA, PIK3CB, PIK3R2, PIK3R1, 105297140 [PIK3R1_2_3]); HRAS/KRAS/NRAS (indirect effect)
HRAS/KRAS/NRAS -> RAF1
RAF1 -> MAP2K1/MAP2K2 (phosphorylation)
MAP2K1/MAP2K2 -> MAPK1/MAPK3 (phosphorylation)
MAPK1/MAPK3 => BCL2 (indirect effect)
PIK3CD group -> Phosphatidylinositol-3,4,5-trisphosphate
Phosphatidylinositol-3,4,5-trisphosphate -> PDPK1
PDPK1 -> AKT1/AKT3/105300159 [AKT] (phosphorylation)
AKT1/AKT3/105300159 [AKT] -| BAD (phosphorylation)
AKT1/AKT3/105300159 [AKT] -> CHUK/IKBKB/IKBKG (phosphorylation)
105293643 [IL3] -> CSF2RB/105308004 [IL3RA]
CSF2RB/105308004 [IL3RA] -> HRAS/KRAS/NRAS
CSF2RB/105308004 [IL3RA] -> PIK3CD group (indirect effect)

Genes:
TNFSF10 (105305707): tumor necrosis factor ligand superfamily member 10 [K04721]
TNFRSF10B (105296657): tumor necrosis factor receptor superfamily member 10B [K04722]
FASLG (105299797): tumor necrosis factor ligand superfamily member 6 [K04389]
FAS (105293104): tumor necrosis factor receptor superfamily member 6 isoform X5 [K04390]
FADD (105307475): FAS-associated death domain protein [K02373]
TNF (105305325): tumor necrosis factor [K03156]
TNFRSF1A (105295979): tumor necrosis factor receptor superfamily member 1A [K03158]
TRADD (105305700): tumor necrosis factor receptor type 1-associated DEATH domain protein [K03171]
CFLAR (105298129): CASP8 and FADD-like apoptosis regulator isoform X1 [K04724]
CASP8 (105298127): caspase-8 [K04398; EC 3.4.22.61]
CASP10 (105298128): caspase-10 isoform X3 [K04400; EC 3.4.22.63]
CASP6 (105292998): caspase-6 isoform X1 [K04396; EC 3.4.22.59]
CASP3 (105294710): caspase-3 [K02187; EC 3.4.22.56]
CASP7 (105291475): caspase-7 isoform X1 [K04397; EC 3.4.22.60]
BID (105297238): BH3-interacting domain death agonist isoform X2 [K04726]
BAX (105301762): apoptosis regulator BAX isoform X1 [K02159]
111728746: bcl-2 homologous antagonist/killer-like [K14021]
105301000: bcl-2 homologous antagonist/killer [K14021]
DIABLO (105289190): diablo homolog, mitochondrial [K10522]
SEPTIN4 (105302118): septin-4 isoform X6 [K16943]
HTRA2 (105290726): serine protease HTRA2, mitochondrial [K08669; EC 3.4.21.108]
105293163: cytochrome c [K08738]
APAF1 (105288270): apoptotic protease-activating factor 1 [K02084]
CASP9 (105294412): caspase-9 [K04399; EC 3.4.22.62]
PRF1 (105300124): perforin-1 [K07818]
105302752: granzyme B-like [K01353; EC 3.4.21.79]
105302756: mast cell protease 3-like [K01353; EC 3.4.21.79]
TUBA8 (105297234): tubulin alpha-8 chain [K07374]
TUBA1B (105297536): tubulin alpha-1B chain isoform X1 [K07374]
105297537: tubulin alpha-1B chain-like [K07374]
105297584: tubulin alpha-1C chain-like [K07374]
105291036: tubulin alpha-4A chain [K07374]
105291037: tubulin alpha-1B chain-like [K07374]
MCL1 (105303816): induced myeloid leukemia cell differentiation protein Mcl-1 [K02539]
ACTG1 (105301152): actin, cytoplasmic 2 [K05692]
ACTB (105294565): actin, cytoplasmic 1 isoform X1 [K05692]
SPTAN1 (105294808): spectrin alpha chain, non-erythrocytic 1 isoform X1 [K06114]
LMNA (105296349): lamin isoform X1 [K12641]
LMNB1 (105290906): lamin-B1 [K07611]
LMNB2 (105300422): lamin-B2 isoform X1 [K07611]
PARP1 (105292609): LOW QUALITY PROTEIN: poly [ADP-ribose] polymerase 1 [K24070; EC 2.4.2.30]
PARP2 (105308940): poly [ADP-ribose] polymerase 2 [K10798, K28005; EC 2.4.2.-, 2.4.2.30]
PARP4 (105302446): poly [ADP-ribose] polymerase 4 [K10798; EC 2.4.2.-]
PARP3 (105295129): poly [ADP-ribose] polymerase 3 [K10798; EC 2.4.2.-]
DFFA (105294380): DNA fragmentation factor subunit alpha [K02310]
DFFB (105299198): DNA fragmentation factor subunit beta [K02311; EC 3.-.-.-]
ENDOG (105294801): endonuclease G, mitochondrial isoform X1 [K01173]
AIFM1 (105308313): apoptosis-inducing factor 1, mitochondrial isoform X1 [K04727; EC 1.-.-.-]
ERN1 (105297760): LOW QUALITY PROTEIN: serine/threonine-protein kinase/endoribonuclease IRE1 [K08852; EC 2.7.11.1, 3.1.26.-]
TRAF2 (105298613): TNF receptor-associated factor 2 [K03173; EC 2.3.2.27]
ITPR1 (105295171): inositol 1,4,5-trisphosphate receptor type 1 [K04958]
ITPR2 (105294112): inositol 1,4,5-trisphosphate receptor type 2 [K04959]
ITPR3 (105301042): inositol 1,4,5-trisphosphate receptor type 3 [K04960]
CAPN1 (105297886): calpain-1 catalytic subunit [K01367; EC 3.4.22.52]
CAPN2 (105292618): calpain-2 catalytic subunit [K03853; EC 3.4.22.53]
105297472: caspase 12 [K04741; EC 3.4.22.-]
EIF2AK3 (105302307): eukaryotic translation initiation factor 2-alpha kinase 3 isoform X1 [K08860; EC 2.7.11.1]
EIF2S1 (105308244): eukaryotic translation initiation factor 2 subunit 1 [K03237]
ATF4 (105298070): cyclic AMP-dependent transcription factor ATF-4 [K04374]
DDIT3 (105307377): DNA damage-inducible transcript 3 protein isoform X1 [K04452]
CTSB (105291573): cathepsin B [K01363; EC 3.4.22.1]
CTSC (105294191): dipeptidyl peptidase 1 isoform X1 [K01275; EC 3.4.14.1]
CTSD (105299530): cathepsin D [K01379; EC 3.4.23.5]
105311653: cathepsin D-like [K01379; EC 3.4.23.5]
105311654: uncharacterized protein LOC105311654 [K01379; EC 3.4.23.5]
CTSF (105297949): LOW QUALITY PROTEIN: cathepsin F [K01373; EC 3.4.22.41]
CTSH (105301620): pro-cathepsin H [K01366; EC 3.4.22.16]
CTSK (105303821): cathepsin K isoform X1 [K01371; EC 3.4.22.38]
105306474: LOW QUALITY PROTEIN: cathepsin L1-like [K01365; EC 3.4.22.15]
105306921: cathepsin L1-like isoform X1 [K01365; EC 3.4.22.15]
105308899: cathepsin L1 [K01365; EC 3.4.22.15]
CTSO (105292226): cathepsin O [K01374; EC 3.4.22.42]
CTSS (105303820): cathepsin S isoform X1 [K01368; EC 3.4.22.27]
CTSW (105297919): cathepsin W isoform X2 [K08569; EC 3.4.22.-]
CTSZ (105296094): cathepsin Z [K08568; EC 3.4.18.1]
BIRC3 (105298277): baculoviral IAP repeat-containing protein 3 [K16060]
BIRC2 (105298278): baculoviral IAP repeat-containing protein 2 [K16060]
XIAP (105304241): E3 ubiquitin-protein ligase XIAP [K04725; EC 2.3.2.27]
BIRC5 (105293400): baculoviral IAP repeat-containing protein 5 [K08731]
BCL2L11 (105303970): bcl-2-like protein 11 isoform X1 [K16341]
BCL2L1 (105305503): bcl-2-like protein 1 isoform X1 [K04570]
BCL2 (105292717): apoptosis regulator Bcl-2 isoform X2 [K02161]
DAXX (105300991): death domain-associated protein 6 [K02308]
RIPK1 (105296778): receptor-interacting serine/threonine-protein kinase 1 [K02861; EC 2.7.11.1]
DAB2IP (105292670): disabled homolog 2-interacting protein isoform X1 [K19901]
MAP3K5 (105289473): mitogen-activated protein kinase kinase kinase 5 [K04426; EC 2.7.11.25]
MAPK8 (105288933): mitogen-activated protein kinase 8 isoform X1 [K04440; EC 2.7.11.24]
MAPK10 (105289628): mitogen-activated protein kinase 10 [K04440; EC 2.7.11.24]
MAPK9 (105299978): mitogen-activated protein kinase 9 isoform X1 [K04440; EC 2.7.11.24]
BAD (105297848): bcl2-associated agonist of cell death [K02158]
JUN (105303436): transcription factor AP-1 [K04448]
FOS (105299213): proto-oncogene c-Fos [K04379]
TP53 (105291226): cellular tumor antigen p53 isoform X1 [K04451]
MAP3K14 (105303461): mitogen-activated protein kinase kinase kinase 14 [K04466; EC 2.7.11.25]
CHUK (105304619): inhibitor of nuclear factor kappa-B kinase subunit alpha isoform X1 [K04467; EC 2.7.11.10]
IKBKB (105301022): inhibitor of nuclear factor kappa-B kinase subunit beta [K07209; EC 2.7.11.10]
IKBKG (105302532): NF-kappa-B essential modulator [K07210]
NFKBIA (105303182): NF-kappa-B inhibitor alpha [K04734]
NFKB1 (105293029): nuclear factor NF-kappa-B p105 subunit isoform X1 [K02580]
RELA (105297999): transcription factor p65 [K04735]
PTPN13 (105289627): tyrosine-protein phosphatase non-receptor type 13 [K02374]
GADD45G (105300252): growth arrest and DNA damage-inducible protein GADD45 gamma [K04402]
GADD45B (105300424): growth arrest and DNA damage-inducible protein GADD45 beta [K04402]
GADD45A (105295887): growth arrest and DNA damage-inducible protein GADD45 alpha [K04402]
TRAF1 (105292663): TNF receptor-associated factor 1 [K03172]
ATM (105297463): serine-protein kinase ATM isoform X1 [K04728; EC 2.7.11.1]
PIDD1 (105305941): p53-induced death domain-containing protein 1 isoform X3 [K10130]
BBC3 (105297315): bcl-2-binding component 3 [K10132]
PMAIP1 (105292725): phorbol-12-myristate-13-acetate-induced protein 1 [K10131]
CASP2 (105304116): caspase-2 [K02186; EC 3.4.22.55]
NGF (105296475): beta-nerve growth factor isoform X2 [K02582]
NTRK1 (105296416): high affinity nerve growth factor receptor [K03176; EC 2.7.10.1]
105293643: interleukin 3 [K04736]
105308004: interleukin 3 receptor alpha [K04737]
CSF2RB (105288307): cytokine receptor common subunit beta [K04738]
PIK3CD (105307215): phosphatidylinositol 4,5-bisphosphate 3-kinase catalytic subunit delta isoform isoform X1 [K00922; EC 2.7.1.153]
PIK3CA (105307575): phosphatidylinositol 4,5-bisphosphate 3-kinase catalytic subunit alpha isoform [K00922; EC 2.7.1.153]
PIK3CB (105308956): phosphatidylinositol 4,5-bisphosphate 3-kinase catalytic subunit beta isoform isoform X2 [K00922; EC 2.7.1.153]
PIK3R2 (105296605): phosphatidylinositol 3-kinase regulatory subunit beta [K02649]
105297140: phosphatidylinositol 3-kinase regulatory subunit gamma isoform X1 [K02649]
PIK3R1 (105299371): phosphatidylinositol 3-kinase regulatory subunit alpha isoform X3 [K02649]
PDPK1 (105303144): 3-phosphoinositide-dependent protein kinase 1 [K06276; EC 2.7.11.1]
AKT1 (105303899): RAC-alpha serine/threonine-protein kinase [K04456; EC 2.7.11.1]
105300159: RAC-beta serine/threonine-protein kinase isoform X2 [K04456; EC 2.7.11.1]
AKT3 (105298702): RAC-gamma serine/threonine-protein kinase isoform X1 [K04456; EC 2.7.11.1]
HRAS (105305933): GTPase HRas isoform X1 [K02833]
KRAS (105294059): GTPase KRas isoform X2 [K07827]
NRAS (105296550): GTPase NRas isoform X1 [K07828]
RAF1 (105299021): RAF proto-oncogene serine/threonine-protein kinase isoform X1 [K04366; EC 2.7.11.1]
MAP2K1 (105309827): dual specificity mitogen-activated protein kinase kinase 1 isoform X1 [K04368; EC 2.7.12.2]
MAP2K2 (105306744): dual specificity mitogen-activated protein kinase kinase 2 [K04369; EC 2.7.12.2]
MAPK1 (105289326): mitogen-activated protein kinase 1 isoform X2 [K04371; EC 2.7.11.24]
MAPK3 (105304566): mitogen-activated protein kinase 3 isoform X1 [K04371; EC 2.7.11.24]

Compounds on the reference map, across all species:
Hydrogen peroxide; Calcium cation; Sphingosine; Phosphatidylinositol-3,4,5-trisphosphate

The pathway described above: Apoptosis - Pteropus vampyrus (large flying fox)
KEGG pathway pvp04210
Class: Cellular Processes > Cell growth and death

Apoptosis is a genetically programmed process for the elimination of damaged or redundant cells by activation of caspases (aspartate-specific cysteine proteases). The onset of apoptosis is controlled by numerous interrelating processes. The 'extrinsic' pathway involves stimulation of members of the tumor necrosis factor (TNF) receptor subfamily, such as TNFRI, CD95/Fas or TRAILR (death receptors), located at the cell surface, by their specific ligands, such as TNF-alpha, FasL or TRAIL, respectively. The 'intrinsic' pathway is activated mainly by non-receptor stimuli, such as DNA damage, ER stress, metabolic stress, UV radiation or growth-factor deprivation. The central event in the 'intrinsic' pathway is the mitochondrial outer membrane permeabilization (MOMP), which leads to the release of cytochrome c. These two pathways converge at the level of effector caspases, such as caspase-3 and caspase-7. The third major pathway is initiated by the constituents of cytotoxic granules (e.g. Perforin and Granzyme B) that are released by CTLs (cytotoxic T-cells) and NK (natural killer) cells. Granzyme B, similarly to the caspases, cleaves its substrates after aspartic acid residues, suggesting that this protease has the ability to activate members of the caspase family directly. It is the balance between the pro-apoptotic and anti-apoptotic signals that eventually determines whether cells will undergo apoptosis, survive or proliferate. TNF family of ligands activates anti-apoptotic or cell-survival signals as well as apoptotic signals. NGF and Interleukin-3 promotes the survival, proliferation and differentiation of neurons or hematopoietic cells, respectively. Withdrawal of these growth factors leads to cell death, as described above.

Related pathways:
MAPK signaling pathway; Calcium signaling pathway; NF-kappa B signaling pathway; p53 signaling pathway; Protein processing in endoplasmic reticulum; PI3K-Akt signaling pathway; Natural killer cell mediated cytotoxicity; TNF signaling pathway
